Nitrogen metabolism in Bartonella birtlesii IBS 325
Subsystem of EMBL GEMs Bartonella birtlesii IBS 325, a genome-scale metabolic model of Bartonella birtlesii IBS 325. It holds 4 reactions and 2 genes.
The model file names no subsystems; reactions are grouped by the subsystem or pathway that their identifiers have in BiGG, VMH, KEGG or MetaCyc, so a group may be only a fragment of its pathway.

1. GLYCL 2 (GLYCL_2), EC 2.1.2.10
   CO2 + 5,10-Methylenetetrahydrofolate + Nicotinamide adenine dinucleotide - reduced + Ammonium -> Glycine + Nicotinamide adenine dinucleotide + 5,6,7,8-Tetrahydrofolate  (cytosol)
   Genes: WP_006590374.1

2. Carboxylic acid dissociation (H2CO3D)
   CO2 + H2O <-> Carbonic acid  (cytosol)
   Genes: WP_006589917.1

3. Nitrate reductase (Ubiquinol-8) (NO3R1bpp)
   Ubiquinol-8 [cytosol] + Nitrate [periplasm] -> Ubiquinone-8 [cytosol] + H2O [periplasm] + Nitrite [periplasm]

4. Nitrite Reductase (Ubiquinole-8, periplasm) (NTRIR3pp)
   3 Ubiquinol-8 [cytosol] + 2 H+ [periplasm] + Nitrite [periplasm] -> 3 Ubiquinone-8 [cytosol] + 2 H2O [periplasm] + Ammonium [periplasm]

Genes: WP_006590374.1, WP_006589917.1